Organism: Metarhizium acridum CQMa 102. Proteins placed by automatic annotation (unreviewed entries).

Member: sphingolipid 4-desaturase (EC 1.14.19.17). Genes: MAC_04942 (E9E4Z4)
  an N-acylsphinganine + 2 Fe(II)-[cytochrome b5] + O2 + 2 H(+) = an N-acylsphing-4-enine + 2 Fe(III)-[cytochrome b5] + 2 H2O [RHEA:46544]
Other members. Genes: MAC_00112 (E9DS39), MAC_04066 (E9E2G8)

Pathway: sphingolipid metabolism (lipid metabolism) in Metarhizium acridum CQMa 102.
